A KEGG organism pathway
Organism: Sinocyclocheilus anshuiensis (Eukaryotes > Animals > Fishes > Cypriniformes)
Projected from a reference pathway through KEGG orthologs, so not all of it need apply to this organism.

## Reaction sequence 1
(1) Choline => Choline phosphate. ATP + Choline <=> ADP + Choline phosphate (R01021, EC 2.7.1.32). Catalysed by choline/ethanolamine kinase: 107671153, 107672263, 107686538, 107694945.
(2) Choline phosphate => CDP-choline. CTP + Choline phosphate <=> Diphosphate + CDP-choline (R01890, EC 2.7.7.15). Catalysed by choline-phosphate cytidylyltransferase: pcyt1ba (107656161), 107663611, 107670596, 107671662, 107681800, 107685480, 107689198.
(3) CDP-choline => Phosphatidylcholine. CDP-choline + 1,2-Diacyl-sn-glycerol <=> CMP + Phosphatidylcholine (R01321, EC 2.7.8.2). Catalysed by diacylglycerol cholinephosphotransferase: chpt1 (107664854), 107695881; choline/ethanolamine phosphotransferase: 107665002, cept1b (107667633), cept1a (107700268).

## Reaction sequence 2
(1) Phosphatidylethanolamine => Phosphatidyl-N-methylethanolamine. S-Adenosyl-L-methionine + Phosphatidylethanolamine <=> S-Adenosyl-L-homocysteine + Phosphatidyl-N-methylethanolamine (R02056, EC 2.1.1.17). Catalysed by phosphatidylethanolamine/phosphatidyl-N-methylethanolamine N-methyltransferase: pemt (107653979).
(2) Phosphatidyl-N-methylethanolamine => Phosphatidyl-N-dimethylethanolamine. S-Adenosyl-L-methionine + Phosphatidyl-N-methylethanolamine <=> S-Adenosyl-L-homocysteine + Phosphatidyl-N-dimethylethanolamine (R03424, EC 2.1.1.71). Catalysed by phosphatidylethanolamine/phosphatidyl-N-methylethanolamine N-methyltransferase: pemt.
(3) Phosphatidyl-N-dimethylethanolamine => Phosphatidylcholine. S-Adenosyl-L-methionine + Phosphatidyl-N-dimethylethanolamine <=> S-Adenosyl-L-homocysteine + Phosphatidylcholine (R01320, EC 2.1.1.71). Catalysed by phosphatidylethanolamine/phosphatidyl-N-methylethanolamine N-methyltransferase: pemt.

## Reaction sequence 3
(1) Ethanolamine => Ethanolamine phosphate. ATP + Ethanolamine <=> ADP + Ethanolamine phosphate (R01468, EC 2.7.1.82). Catalysed by ethanolamine kinase: 107659837, 107685057, 107694683, 107694884, 107698335; choline/ethanolamine kinase: 107671153, 107672263, 107686538, 107694945.
(2) Ethanolamine phosphate => CDP-ethanolamine. CTP + Ethanolamine phosphate <=> Diphosphate + CDP-ethanolamine (R02038, EC 2.7.7.14). Catalysed by ethanolamine-phosphate cytidylyltransferase: 107698197, 107701914, pcyt2 (107704410).
(3) CDP-ethanolamine => Phosphatidylethanolamine. CDP-ethanolamine + 1,2-Diacyl-sn-glycerol <=> CMP + Phosphatidylethanolamine (R02057, EC 2.7.8.1). Catalysed by ethanolaminephosphotransferase: 107656545, selenoi (107701725); choline/ethanolamine phosphotransferase: 107665002, cept1b, cept1a.

## Reaction sequence 4 (genes listed for only part of it)
(1) Phosphatidate => CDP-diacylglycerol. CTP + Phosphatidate <=> Diphosphate + CDP-diacylglycerol (R01799, EC 2.7.7.41). Catalysed by phosphatidate cytidylyltransferase: 107654641, 107661230, 107663217, cds1 (107663388).
(2) CDP-diacylglycerol => Phosphatidylserine. Reaction R01800. No gene is listed for this step.
(3) Phosphatidylserine => Phosphatidylethanolamine. Phosphatidylserine <=> Phosphatidylethanolamine + CO2 (R02055, EC 4.1.1.65). Catalysed by phosphatidylserine decarboxylase: 107663775, 107691735.

## Further reactions
- Choline => Acetylcholine. Acetyl-CoA + Choline <=> CoA + Acetylcholine (R01023, EC 2.3.1.6). Catalysed by choline O-acetyltransferase: 107673961, chatb (107674393), 107683741, 107684585.
- Acetylcholine => Choline. Acetylcholine + H2O <=> Choline + Acetate (R01026, EC 3.1.1.7). Catalysed by acetylcholinesterase: 107658963, ache (107668174), 107678131, 107686550.
- Choline phosphate => Choline. Choline phosphate + H2O <=> Choline + Orthophosphate (R06871, EC 3.1.3.75). Catalysed by phosphoethanolamine/phosphocholine phosphatase: phospho1 (107661127), 107689057.
- Phosphatidylcholine => Phosphatidate. Phosphatidylcholine + H2O <=> Phosphatidate + Choline (R01310, EC 3.1.4.4). Catalysed by phospholipase D1/2: 107661209, 107663402, 107663701, 107680234, 107681321, 107685440, 107688495; phospholipase D3/4: 107670592, pld4 (107678774), 107692499.
- Phosphatidate => 1,2-Diacyl-sn-glycerol. Phosphatidate + H2O <=> 1,2-Diacyl-sn-glycerol + Orthophosphate (R02239, EC 3.1.3.4). Catalysed by phospholipid phosphatase: plpp2a (107655856), 107657212, plpp1b (107661519), 107661820, 107667850, 107670514, 107676990, plpp1a (107685150), 107686491, 107697342, 107699401, 107704593; phosphatidate phosphatase LPIN: 107664080, 107666669, 107674073, lpin1b (107685350), 107686047, 107690826, 107697727; diacylglycerol diphosphate phosphatase / phosphatidate phosphatase: 107664704, plpp5 (107678050), 107687571, 107688790.
- 1,2-Diacyl-sn-glycerol => Phosphatidate. ATP + 1,2-Diacyl-sn-glycerol <=> ADP + Phosphatidate (R02240, EC 2.7.1.107). Catalysed by diacylglycerol kinase (ATP): 107653341, 107656176, 107656386, 107658284, dgki (107658929), dgkh (107661317), 107663995, 107668950, dgke (107669537), dgkzb (107670214), 107670897, 107671885, 107672245, 107673269, 107677386, 107683423, 107689597, 107691954, 107701198, 107701752, 107703288, 107704693.
- Phosphatidylcholine => 1-Acyl-sn-glycero-3-phosphocholine. Phosphatidylcholine + H2O <=> 1-Acyl-sn-glycero-3-phosphocholine + Fatty acid (R01315, EC 3.1.1.4). Catalysed by secretory phospholipase A2: pla2g12b (107660215), pla2g3 (107665777), 107665940, 107672398, 107674667, 107687982, 107687988, pla2g12a (107692613), 107694032, 107702679, 107703140, 107703141, 107703142, 107703381, 107704109; phospholipase B1, membrane-associated: 107654820, plb1 (107659236); cytosolic phospholipase A2: 107654280, pla2g4c (107656596), 107677770, 107689769, 107689812, 107693742, 107696149, 107698318, 107701849, 107701850, 107701851, 107701853; calcium-independent phospholipase A2: 107667889, 107704553; HRAS-like suppressor 3: 107676524, 107680588, 107680652, 107694489, 107703067.
- 1-Acyl-sn-glycero-3-phosphocholine => Phosphatidylcholine. Acyl-CoA + 1-Acyl-sn-glycero-3-phosphocholine <=> CoA + Phosphatidylcholine (R01318, EC 2.3.1.23). Catalysed by lysophosphatidylcholine acyltransferase / lyso-PAF acetyltransferase: 107657092, 107663803, 107691501, lpcat1 (107694330), 107696694, 107701802; lysophospholipid acyltransferase: lpcat4 (107698138); lysophospholipid acyltransferase 5: 107672973, 107700199.
- Phosphatidylcholine => 2-Acyl-sn-glycero-3-phosphocholine. Phosphatidylcholine + H2O <=> 2-Acyl-sn-glycero-3-phosphocholine + Fatty acid (R01316, EC 3.1.1.32). Catalysed by HRAS-like suppressor 3: 107676524, 107680588, 107680652, 107694489, 107703067.
- Phosphatidylcholine => 1-Acyl-sn-glycero-3-phosphocholine. Phosphatidylcholine + Sterol <=> 1-Acyl-sn-glycero-3-phosphocholine + Steryl ester (R02114, EC 2.3.1.43). Catalysed by lecithin-cholesterol acyltransferase: 107674949.
- 1-Acyl-sn-glycero-3-phosphocholine => sn-Glycero-3-phosphocholine. 1-Acyl-sn-glycero-3-phosphocholine + H2O <=> sn-Glycero-3-phosphocholine + Fatty acid (R02746, EC 3.1.1.5). Catalysed by lysophospholipase I: lypla1 (107702198); lysophospholipase III: pla2g15 (107654100); phospholipase B1, membrane-associated: 107654820, plb1; lysophospholipid hydrolase: 107661595, pnpla7b (107673412), 107676850, 107692140, 107692274.
- sn-Glycero-3-phosphocholine => sn-Glycerol 3-phosphate + Choline. sn-Glycero-3-phosphocholine + H2O <=> Choline + sn-Glycerol 3-phosphate (R01030, EC 3.1.4.2). Catalysed by glycerophosphocholine phosphodiesterase GPCPD1: 107697181; glycerophosphocholine phosphodiesterase: 107666190, 107682503.
- sn-Glycerol 3-phosphate <=> Glycerone phosphate. sn-Glycerol 3-phosphate + NAD+ <=> Glycerone phosphate + NADH + H+ (R00842, EC 1.1.1.8). Catalysed by glycerol-3-phosphate dehydrogenase (NAD+): gpd1l (107666803), 107668285, 107691309, 107694423, 107696907, gpd1b (107698578), 107701894.
- Glycerone phosphate => Acylglycerone phosphate. Acyl-CoA + Glycerone phosphate <=> CoA + Acylglycerone phosphate (R01013, EC 2.3.1.42). Catalysed by glyceronephosphate O-acyltransferase: 107679665, 107685372, gnpat (107685789), gnpat2 (107697202).
- 1-Acyl-sn-glycerol 3-phosphate => Phosphatidate. Phosphatidate + CoA <=> 1-Acyl-sn-glycerol 3-phosphate + Acyl-CoA (R02241, EC 2.3.1.51). Catalysed by lysophosphatidate acyltransferase: 107661611, 107675804; lysocardiolipin and lysophospholipid acyltransferase: lclat1 (107683857); lysophospholipid acyltransferase 1/2: 107655319, 107668249, mboat2 (107679816), 107693237; lysophosphatidic acid acyltransferase / lysophosphatidylinositol acyltransferase: 107676863, 107683742, 107692122; lysophosphatidiate acyltransferase: 107665182, agpat5 (107679426).
- sn-Glycerol 3-phosphate <=> Glycerone phosphate. sn-Glycerol 3-phosphate + FAD <=> Glycerone phosphate + FADH2 (R00848, EC 1.1.5.3). Catalysed by glycerol-3-phosphate dehydrogenase: 107660071, 107688873.
- sn-Glycerol 3-phosphate => 1-Acyl-sn-glycerol 3-phosphate. sn-Glycerol 3-phosphate + Acyl-CoA <=> 1-Acyl-sn-glycerol 3-phosphate + CoA (R00851, EC 2.3.1.15). Catalysed by glycerol-3-phosphate O-acyltransferase 1/2: gpat2 (107657318), 107684126, gpam (107702461); glycerol-3-phosphate O-acyltransferase 3/4: 107658586, 107667588, gpat3 (107681182), 107683875, 107689060, 107702834, 107703471, agpat9l (107704894).
- CDP-glycerol => sn-Glycerol 3-phosphate. CDP-glycerol + H2O <=> CMP + sn-Glycerol 3-phosphate (R00855, EC 3.6.1.16). Catalysed by manganese-dependent ADP-ribose/CDP-alcohol diphosphatase: adprm (107653999).
- Phosphatidylcholine => Phosphatidylserine. Phosphatidylcholine + L-Serine <=> Phosphatidylserine + Choline (R07377). Catalysed by phosphatidylserine synthase 1: 107659070.
- Phosphatidylserine => 2-Acyl-sn-glycero-3-phosphoserine. Phosphatidylserine + H2O <=> 2-Acyl-sn-glycero-3-phosphoserine + Fatty acid (R04034, EC 3.1.1.111, 3.1.1.32). Catalysed by phosphatidylserine sn-1 acylhydrolase: pla1a (107668900); HRAS-like suppressor 3: 107676524, 107680588, 107680652, 107694489, 107703067.
- 2-Acyl-sn-glycero-3-phosphocholine => sn-Glycero-3-phosphocholine. 2-Acyl-sn-glycero-3-phosphocholine + H2O <=> sn-Glycero-3-phosphocholine + Fatty acid (R02747, EC 3.1.1.5). Catalysed by lysophospholipase II: 107654706, 107696570; phospholipase B1, membrane-associated: 107654820, plb1; lysophospholipid hydrolase: 107661595, pnpla7b, 107676850, 107692140, 107692274.
- Phosphatidylethanolamine => Phosphatidate. Phosphatidylethanolamine + H2O <=> Ethanolamine + Phosphatidate (R02051, EC 3.1.4.4). Catalysed by phospholipase D1/2: 107661209, 107663402, 107663701, 107680234, 107681321, 107685440, 107688495; phospholipase D3/4: 107670592, pld4, 107692499.
- Phosphatidylethanolamine => Ethanolamine phosphate + 1,2-Diacyl-sn-glycerol. Phosphatidylethanolamine + H2O <=> 1,2-Diacyl-sn-glycerol + Ethanolamine phosphate (R02052, EC 3.1.4.62). Catalysed by sphingomyelin synthase / ceramide phosphoethanolamine synthase / phosphatidylethanolamine phospholipase C: 107654047, 107670842, 107673184, sgms2a (107675923), 107684311, 107695526, 107702172; ceramide phosphoethanolamine synthase / phosphatidylethanolamine phospholipase C: samd8b (107659686), samd8a (107663302), 107676412.
- Ethanolamine phosphate => Acetaldehyde. Ethanolamine phosphate + H2O <=> Acetaldehyde + Ammonia + Orthophosphate (R00748, EC 4.2.3.2). Catalysed by ethanolamine-phosphate phospho-lyase: etnppl (107702209).
- Ethanolamine phosphate => N-Methylethanolamine phosphate. S-Adenosyl-L-methionine + Ethanolamine phosphate <=> S-Adenosyl-L-homocysteine + N-Methylethanolamine phosphate (R02037, EC 2.1.1.103). Catalysed by phosphoethanolamine N-methyltransferase: 107662165, 107704645.
- N-Methylethanolamine phosphate => Phosphodimethylethanolamine. S-Adenosyl-L-methionine + N-Methylethanolamine phosphate <=> S-Adenosyl-L-homocysteine + Phosphodimethylethanolamine (R06868, EC 2.1.1.103). Catalysed by phosphoethanolamine N-methyltransferase: 107662165, 107704645.
- Phosphodimethylethanolamine => Choline phosphate. S-Adenosyl-L-methionine + Phosphodimethylethanolamine <=> S-Adenosyl-L-homocysteine + Choline phosphate (R06869, EC 2.1.1.103). Catalysed by phosphoethanolamine N-methyltransferase: 107662165, 107704645.
- Ethanolamine phosphate => Ethanolamine. Ethanolamine phosphate + H2O <=> Ethanolamine + Orthophosphate (R06870, EC 3.1.3.75). Catalysed by phosphoethanolamine/phosphocholine phosphatase: phospho1, 107689057.
- Phosphatidylethanolamine => 1-Acyl-sn-glycero-3-phosphoethanolamine. Phosphatidylethanolamine + H2O <=> 1-Acyl-sn-glycero-3-phosphoethanolamine + Fatty acid (R02053, EC 3.1.1.4). Catalysed by secretory phospholipase A2: pla2g12b, pla2g3, 107665940, 107672398, 107674667, 107687982, 107687988, pla2g12a, 107694032, 107702679, 107703140, 107703141, 107703142, 107703381, 107704109; phospholipase B1, membrane-associated: 107654820, plb1; cytosolic phospholipase A2: 107654280, pla2g4c, 107677770, 107689769, 107689812, 107693742, 107696149, 107698318, 107701849, 107701850, 107701851, 107701853; calcium-independent phospholipase A2: 107667889, 107704553; HRAS-like suppressor 3: 107676524, 107680588, 107680652, 107694489, 107703067.
- 1-Acyl-sn-glycero-3-phosphoethanolamine => sn-Glycero-3-phosphoethanolamine. 1-Acyl-sn-glycero-3-phosphoethanolamine + H2O <=> Fatty acid + sn-Glycero-3-phosphoethanolamine (R03416, EC 3.1.1.5). Catalysed by lysophospholipase I: lypla1; phospholipase B1, membrane-associated: 107654820, plb1; lysophospholipid hydrolase: 107661595, pnpla7b, 107676850, 107692140, 107692274.
- sn-Glycero-3-phosphoethanolamine => Ethanolamine + sn-Glycerol 3-phosphate. sn-Glycero-3-phosphoethanolamine + H2O <=> Ethanolamine + sn-Glycerol 3-phosphate (R01470, EC 3.1.4.2). Catalysed by glycerophosphocholine phosphodiesterase GPCPD1: 107697181; glycerophosphocholine phosphodiesterase: 107666190, 107682503.
- 1-Acyl-sn-glycero-3-phosphoethanolamine => Phosphatidylethanolamine. Phosphatidylethanolamine + CoA <=> 1-Acyl-sn-glycero-3-phosphoethanolamine + Acyl-CoA (R04480, EC 2.3.1.23). Catalysed by lysophospholipid acyltransferase: lpcat4; lysophospholipid acyltransferase 5: 107672973, 107700199; lysophospholipid acyltransferase 1/2: 107655319, 107668249, mboat2, 107693237.
- Phosphatidylethanolamine => 2-Acyl-sn-glycero-3-phosphoethanolamine. Phosphatidylethanolamine + H2O <=> 2-Acyl-sn-glycero-3-phosphoethanolamine + Fatty acid (R02054, EC 3.1.1.32). Catalysed by HRAS-like suppressor 3: 107676524, 107680588, 107680652, 107694489, 107703067.
- 2-Acyl-sn-glycero-3-phosphoethanolamine => sn-Glycero-3-phosphoethanolamine. 2-Acyl-sn-glycero-3-phosphoethanolamine + H2O <=> Fatty acid + sn-Glycero-3-phosphoethanolamine (R03417, EC 3.1.1.5). Catalysed by lysophospholipase II: 107654706, 107696570; phospholipase B1, membrane-associated: 107654820, plb1; lysophospholipid hydrolase: 107661595, pnpla7b, 107676850, 107692140, 107692274.
- Phosphatidylethanolamine => Phosphatidylserine. Phosphatidylethanolamine + L-Serine <=> Phosphatidylserine + Ethanolamine (R07376, EC 2.7.8.29). Catalysed by phosphatidylserine synthase 2: ptdss2 (107673288), 107680136.
- CDP-diacylglycerol => Phosphatidylglycerophosphate. CDP-diacylglycerol + sn-Glycerol 3-phosphate <=> CMP + Phosphatidylglycerophosphate (R01801, EC 2.7.8.5). Catalysed by CDP-diacylglycerol---glycerol-3-phosphate 3-phosphatidyltransferase: 107684081, pgs1 (107690911).
- CDP-diacylglycerol + Phosphatidylglycerol => Cardiolipin. Phosphatidylglycerol + CDP-diacylglycerol <=> Cardiolipin + CMP (R02030, EC 2.7.8.41). Catalysed by cardiolipin synthase (CMP-forming): 107663140, 107678734.
- Monolysocardiolipin => Cardiolipin. Acyl-CoA + Monolysocardiolipin <=> CoA + Cardiolipin (R09037, EC 2.3.1.-). Catalysed by monolysocardiolipin acyltransferase: 107704224; lysocardiolipin and lysophospholipid acyltransferase: lclat1.
- CDP-diacylglycerol => 1-Phosphatidyl-D-myo-inositol. CDP-diacylglycerol + myo-Inositol <=> CMP + 1-Phosphatidyl-D-myo-inositol (R01802, EC 2.7.8.11). Catalysed by CDP-diacylglycerol--inositol 3-phosphatidyltransferase: 107678876, 107684638.
- 1-Acylglycerophosphoinositol => 1-Phosphatidyl-D-myo-inositol. Acyl-CoA + 1-Acylglycerophosphoinositol <=> CoA + 1-Phosphatidyl-D-myo-inositol (R09034, EC 2.3.1.-). Catalysed by lysocardiolipin and lysophospholipid acyltransferase: lclat1; lysophosphatidic acid acyltransferase / lysophosphatidylinositol acyltransferase: 107676863, 107683742, 107692122.
- 1-Acyl-sn-glycero-3-phosphoserine => Phosphatidylserine. Acyl-CoA + 1-Acyl-sn-glycero-3-phosphoserine <=> CoA + Phosphatidylserine (R09035, EC 2.3.1.-). Catalysed by lysophospholipid acyltransferase: lpcat4; lysophospholipid acyltransferase 5: 107672973, 107700199; lysophospholipid acyltransferase 1/2: 107655319, 107668249, mboat2, 107693237.
- 1-Acyl-sn-glycero-3-phosphoglycerol => Phosphatidylglycerol. Acyl-CoA + 1-Acyl-sn-glycero-3-phosphoglycerol <=> CoA + Phosphatidylglycerol (R09036, EC 2.3.1.-). Catalysed by lysophosphatidylcholine acyltransferase / lyso-PAF acetyltransferase: 107657092, 107663803, 107691501, lpcat1, 107696694, 107701802; lysophospholipid acyltransferase: lpcat4; lysocardiolipin and lysophospholipid acyltransferase: lclat1; lysophosphatidylglycerol acyltransferase 1: 107695979.

This pathway is Glycerophospholipid metabolism - Sinocyclocheilus anshuiensis.
KEGG pathway sanh00564
Class: Metabolism > Lipid metabolism

## Modules complete in this genome
- Phosphatidylcholine (PC) biosynthesis, choline => PC (M00090)
- Phosphatidylcholine (PC) biosynthesis, PE => PC (M00091)
- Phosphatidylethanolamine (PE) biosynthesis, ethanolamine => PE (M00092)
